# Nucleotide excision repair - Corynebacterium provencense
KEGG pathway cpre03420
Organism: Corynebacterium provencense (Prokaryotes > Bacteria > Actinomycetota > Corynebacterium)
Projected from a reference pathway through KEGG orthologs, so not all of it need apply to this organism.
Class: Genetic Information Processing > Replication and repair

## Genes
mfd (Csp1_09090): Transcription-repair-coupling factor [K03723; EC 5.6.2.4]
uvrA_1 (Csp1_10710): UvrABC system protein A [K03701]
uvrA_3 (Csp1_15380): UvrABC system protein A [K03701]
uvrB (Csp1_15420): UvrABC system protein B [K03702]
uvrC (Csp1_13700): UvrABC system protein C [K03703]
pcrA_2 (Csp1_08100): ATP-dependent DNA helicase PcrA [K03657; EC 5.6.2.4]
uvrD2 (Csp1_08120): ATP-dependent DNA helicase UvrD2 [K03657; EC 5.6.2.4]
uvrD1 (Csp1_08350): ATP-dependent DNA helicase UvrD1 [K03657; EC 5.6.2.4]
polA (Csp1_15810): DNA polymerase I [K02335; EC 2.7.7.7]
ligA_1 (Csp1_10540): DNA ligase A [K01972; EC 6.5.1.2]
Csp1_21040: hypothetical protein [K10843; EC 5.6.2.4]
